Lipopolysaccharide Biosynthesis / Recycling in Anaerovibrio lipolyticus DSM 3074
Subsystem of EMBL GEMs Anaerovibrio lipolyticus DSM 3074, a genome-scale metabolic model of Anaerovibrio lipolyticus DSM 3074. It holds 56 reactions and 24 genes.
The model file names no subsystems; reactions are grouped by the subsystem or pathway that their identifiers have in BiGG, VMH, KEGG or MetaCyc, so a group may be only a fragment of its pathway.

reaction | equation | compartment | EC | gene rule | PMID
3-deoxy -D-manno-octulosonic -acid 8-phosphate synthase | D-Arabinose 5-phosphate + H2O + Phosphoenolpyruvate → 3-Deoxy-D-manno-octulosonate 8-phosphate + Phosphate | cytosol | 2.5.1.55 | WP_027397644.1 | -
3-deoxy-manno-octulosonate-8-phosphatase | H2O + 3-Deoxy-D-manno-octulosonate 8-phosphate → 3-Deoxy-D-manno-2-octulosonate + Phosphate | cytosol | 3.1.3.45 | WP_039209420.1 | -
3-deoxy-manno-octulosonate cytidylyltransferase | CTP + 3-Deoxy-D-manno-2-octulosonate → CMP-3-deoxy-D-manno-octulosonate + Diphosphate | cytosol | 2.7.7.38 | WP_039209436.1 | -
3-deoxy-D-manno-octulosonic acid transferase | CMP-3-deoxy-D-manno-octulosonate + 2,3,2'3'-Tetrakis(beta-hydroxymyristoyl)-D-glucosaminyl-1,6-beta-D-glucosamine 1,4'-bisphosphate → CMP + H+ + KDO-lipid IV(A) | cytosol | 2.4.99.12 | WP_039209424.1 | -
3-deoxy-D-manno-octulosonic acid transferase | CMP-3-deoxy-D-manno-octulosonate + KDO-lipid IV(A) → CMP + H+ + KDO(2)-lipid IV(A) | cytosol | 2.4.99.13 | WP_039209424.1 | -
Endotoxin Synthesis (lauroyl transferase) | Dodecanoyl-ACP (n-C12:0ACP) + KDO(2)-lipid IV(A) → Acyl carrier protein + KDO(2)-lipid IV(A) with laurate | cytosol | 2.3.1.241 | WP_039212274.1 | -
UDP-N-acetylglucosamine acyltransferase | (R)-3-Hydroxytetradecanoyl-[acyl-carrier protein] + UDP-N-acetyl-D-glucosamine ⇌ Acyl carrier protein + UDP-3-O-(3-hydroxytetradecanoyl)-N-acetylglucosamine | cytosol | 2.3.1.129 | WP_039209431.1 | -
UDP-2-N-acetylglucose-2,3-diamine acyltransferase | (R)-3-Hydroxytetradecanoyl-[acyl-carrier protein] + UDP-2-N-acetylglucose-2,3-diamine ⇌ Acyl carrier protein + H+ + UDP-3-N-(3-hydroxytetradecanoyl)-2-N-acetylglucosediamine | cytosol | - | WP_039209431.1 | -
UDP-3-N-2-N-acetylglucosediamine deacetylase | H2O + UDP-3-N-(3-hydroxytetradecanoyl)-2-N-acetylglucosediamine → Acetate + UDP-3-N-(3-hydroxytetradecanoyl)-glucose-2,3-diamine | cytosol | - | - | -
UDP-3-N-(3-hydroxymyristoyl)glucosediamine 2-N-acyltransferase | (R)-3-Hydroxytetradecanoyl-[acyl-carrier protein] + UDP-3-N-(3-hydroxytetradecanoyl)-glucose-2,3-diamine → Acyl carrier protein + H+ + UDP-2,3-bis(3-hydroxytetradecanoyl)glucosediamine | cytosol | - | WP_039207796.1 | -
Lipid A disaccaride synthase (glucosediaminyl) | 2,3-Bis(3-hydroxytetradecanoyl)-beta-D-glucosediamine 1-phosphate + UDP-2,3-bis(3-hydroxytetradecanoyl)glucosediamine → H+ + UDP + Lipid A Disaccharide (glucosediaminyl) | cytosol | - | WP_039209427.1 | -
Tetraacyldisaccharide 4'kinase (glucosediaminyl) | ATP + Lipid A Disaccharide (glucosediaminyl) → ADP + H+ + 2,3,2'3'-Tetrakis(beta-hydroxymyristoyl)-D-glucosaminyl-1,6-beta-D-glucosediaminyl 1,4'-bisphosphate | cytosol | - | - | -
3-deoxy-D-manno-octulosonic acid transferase (glucosediaminyl) | CMP-3-deoxy-D-manno-octulosonate + 2,3,2'3'-Tetrakis(beta-hydroxymyristoyl)-D-glucosaminyl-1,6-beta-D-glucosediaminyl 1,4'-bisphosphate → CMP + H+ + KDO-lipid IV(A) (glucosediaminyl) | cytosol | - | WP_039209424.1 | -
3-deoxy-D-manno-octulosonic acid transferase (glucosediaminyl) | CMP-3-deoxy-D-manno-octulosonate + KDO-lipid IV(A) (glucosediaminyl) → CMP + H+ + KDO(2)-lipid IV(A) (glucosediaminyl) | cytosol | - | WP_039209424.1 | -
Endotoxin Synthesis (lauroyl transferase) (glucosediaminyl) | Dodecanoyl-ACP (n-C12:0ACP) + KDO(2)-lipid IV(A) (glucosediaminyl) → Acyl carrier protein + KDO(2)-lipid IV(A) with laurate (glucosediaminyl) | cytosol | - | WP_039212274.1 | -
Endotoxin Synthesis (myristoyl transferase) (glucosediaminyl) | Myristoyl-ACP (n-C14:0ACP) + KDO(2)-lipid IV(A) with laurate (glucosediaminyl) → Acyl carrier protein + KDO(2)-lipid (A) (glucosediaminyl) | cytosol | - | - | -
Heptosyltransferase I (LPS core synthesis) (glucosediaminyl) | ADP-L-glycero-D-manno-heptose + KDO(2)-lipid (A) (glucosediaminyl) → ADP + H+ + Heptosyl-kdo2-lipidA (glucosediaminyl) | cytosol | - | WP_080325192.1 | -
Heptosyltransferase II (LPS core synthesis) (glucosediaminyl) | ADP-L-glycero-D-manno-heptose + Heptosyl-kdo2-lipidA (glucosediaminyl) → ADP + H+ + Heptosyl-heptosyl-kdo2-lipidA (glucosediaminyl) | cytosol | - | WP_080325192.1 | -
Glucosyltransferase (LPS core synthesis) (glucosediamine) (glucosyl-(1->4Hep1)-heptosyl-(1->3)-heptosyl-(1->5)-kdo2-lipidA) | UDPglucose + Heptosyl-heptosyl-kdo2-lipidA (glucosediaminyl) → H+ + UDP + Glucosyl-heptosyl-heptosyl-kdo2-lipidA (glucosediamine) | cytosol | - | WP_039210908.1 | -
Heptosyltransferase (LPS core synthesis) (glucosediamine) (heptosyl-(1->3Hep2)-glucosyl-(1->4Hep1)-heptosyl-(1->3)-heptosyl-(1->5)-kdo2-lipidA) | ADP-L-glycero-D-manno-heptose + Glucosyl-heptosyl-heptosyl-kdo2-lipidA (glucosediamine) → ADP + H+ + Heptosyl-glucosyl-heptosyl-heptosyl-kdo2-lipidA (glucosediamine) | cytosol | - | - | -
Geobacter metallireucens modelified lipid A transport via ABC system (periplasm) | ATP [cytosol] + H2O [cytosol] + Heptosyl-glucosyl-heptosyl-heptosyl-kdo2-lipidA (glucosediamine) [cytosol] → ADP [cytosol] + H+ [cytosol] + Phosphate [cytosol] + Heptosyl-glucosyl-heptosyl-heptosyl-kdo2-lipidA (glucosediamine) [periplasm] | several | - | WP_039209426.1 | -
4-amino-4-deoxy-L-arabinotransferase (LPS lipid A modification, periplasmic face of membrane)) | Undecaprenyl phosphate-4-amino-4-deoxy-L-arabinose + Heptosyl-glucosyl-heptosyl-heptosyl-kdo2-lipidA (glucosediamine) → Undecaprenyl phosphate + 4-Amino-4-deoxy-L-arabinose modified core oligosaccharide lipid A (G. metallireducens, variant 2) | periplasm | - | WP_039211722.1 | -
G. metallireducens core lipid A transport via ABC system (periplasm to extracellular) | ATP [cytosol] + H2O [cytosol] + 4-Amino-4-deoxy-L-arabinose modified core oligosaccharide lipid A (G. metallireducens, variant 2) [periplasm] → ADP [cytosol] + H+ [cytosol] + Phosphate [cytosol] + 4-Amino-4-deoxy-L-arabinose modified core oligosaccharide lipid A (G. metallireducens, variant 2) [extracellular space] | several | - | - | -
Undecaprenyl phosphate transport (cytoplasm to periplasm) | Undecaprenyl phosphate [periplasm] → Undecaprenyl phosphate [cytosol] | several | - | - | -
Galactosyltransferase LPS O antigen biosynthesis | Undecaprenyl phosphate + UDPgalactose → UMP + Undecaprenyl-diphosphate-galactose | cytosol | - | - | -
Rhamnosyl transferase LPS O antigen biosynthesis | DTDP-L-rhamnose + Undecaprenyl-diphosphate-galactose → DTDP + H+ + Undecaprenyl-diphosphate-galactose-rhamnose | cytosol | - | - | -
Mannosyl transferase LPS O antigen biosynthesis | GDP-D-mannose + Undecaprenyl-diphosphate-galactose-rhamnose → GDP + H+ + Undecaprenyl-diphosphate-galactose-rhamnose-mannose | cytosol | - | - | -
Abequosyl transferase LPS O antigen biosynthesis | Undecaprenyl-diphosphate-galactose-rhamnose-mannose + CDP-abequose → CDP + H+ + Undecaprenyl diphosphate galactose-rhamnose-mannose-abequose | cytosol | - | - | -
UDP-N-2,N-3-di-(3-hydroxyacyl)glucosediamine pyrophosphatase | H2O + UDP-2,3-bis(3-hydroxytetradecanoyl)glucosediamine → 2 H+ + UMP + 2,3-Bis(3-hydroxytetradecanoyl)-beta-D-glucosediamine 1-phosphate | cytosol | - | - | -
UDP-3-O-acetylglucosamine deacetylase | H2O + UDP-3-O-(3-hydroxytetradecanoyl)-N-acetylglucosamine → Acetate + UDP-3-O-(3-hydroxytetradecanoyl)-D-glucosamine | cytosol | 3.5.1.108 | WP_039212271.1 | -
UDP-3-O-(3-hydroxymyristoyl)glucosamine acyltransferase | (R)-3-Hydroxytetradecanoyl-[acyl-carrier protein] + UDP-3-O-(3-hydroxytetradecanoyl)-D-glucosamine → Acyl carrier protein + H+ + UDP-2,3-bis(3-hydroxytetradecanoyl)glucosamine | cytosol | 2.3.1.191 | WP_039207796.1 | -
Lipid A disaccaride synthase | 2,3-Bis(3-hydroxytetradecanoyl)-beta-D-glucosaminyl 1-phosphate + UDP-2,3-bis(3-hydroxytetradecanoyl)glucosamine → H+ + Lipid A Disaccharide + UDP | cytosol | 2.4.1.182 | WP_039209427.1 | -
Tetraacyldisaccharide 4'kinase | ATP + Lipid A Disaccharide → ADP + H+ + 2,3,2'3'-Tetrakis(beta-hydroxymyristoyl)-D-glucosaminyl-1,6-beta-D-glucosamine 1,4'-bisphosphate | cytosol | 2.7.1.130 | - | -
UDP-sugar hydrolase | H2O + UDP-2,3-bis(3-hydroxytetradecanoyl)glucosamine → 2 H+ + 2,3-Bis(3-hydroxytetradecanoyl)-beta-D-glucosaminyl 1-phosphate + UMP | cytosol | 3.6.1.54 | - | -
Endotoxin Synthesis (myristoyl transferase) | KDO(2)-lipid IV(A) with laurate + Myristoyl-ACP (n-C14:0ACP) → Acyl carrier protein + KDO(2)-lipid (A) | cytosol | 2.3.1.243 | - | -
Heptosyltransferase I (LPS core synthesis) | ADP-L-glycero-D-manno-heptose + KDO(2)-lipid (A) → ADP + H+ + Heptosyl-kdo2-lipidA | cytosol | 2.4 | WP_080325192.1 | -
Heptosyltransferase II (LPS core synthesis) | ADP-L-glycero-D-manno-heptose + Heptosyl-kdo2-lipidA → ADP + H+ + Heptosyl-heptosyl-kdo2-lipidA | cytosol | 2 | WP_080325192.1 | -
Glucosyltransferase (LPS core synthesis) (glucosyl-(1->4Hep1)-heptosyl-(1->3)-heptosyl-(1->5)-kdo2-lipidA) | Heptosyl-heptosyl-kdo2-lipidA + UDPglucose → H+ + UDP + Glucosyl-heptosyl-heptosyl-kdo2-lipidA | cytosol | - | WP_039210908.1 | -
Heptosyltransferase (LPS core synthesis) (heptosyl-(1->3Hep2)-glucosyl-(1->4Hep1)-heptosyl-(1->3)-heptosyl-(1->5)-kdo2-lipidA) | ADP-L-glycero-D-manno-heptose + Glucosyl-heptosyl-heptosyl-kdo2-lipidA → ADP + H+ + Heptosyl-glucosyl-heptosyl-heptosyl-kdo2-lipidA | cytosol | - | - | -
Geobacter metallireucens modelified lipid A transport via ABC system (periplasm) | ATP [cytosol] + H2O [cytosol] + Heptosyl-glucosyl-heptosyl-heptosyl-kdo2-lipidA [cytosol] → ADP [cytosol] + H+ [cytosol] + Phosphate [cytosol] + Heptosyl-glucosyl-heptosyl-heptosyl-kdo2-lipidA [periplasm] | several | - | WP_039209426.1 | -
4-amino-4-deoxy-L-arabinotransferase (LPS lipid A modification, periplasmic face of membrane)) | Undecaprenyl phosphate-4-amino-4-deoxy-L-arabinose + Heptosyl-glucosyl-heptosyl-heptosyl-kdo2-lipidA → Undecaprenyl phosphate + 4-Amino-4-deoxy-L-arabinose modified core oligosaccharide lipid A (G. metallireducens, variant 1) | periplasm | - | WP_039211722.1 | -
G. metallireducens core lipid A transport via ABC system (periplasm to extracellular) | ATP [cytosol] + H2O [cytosol] + 4-Amino-4-deoxy-L-arabinose modified core oligosaccharide lipid A (G. metallireducens, variant 1) [periplasm] → ADP [cytosol] + H+ [cytosol] + Phosphate [cytosol] + 4-Amino-4-deoxy-L-arabinose modified core oligosaccharide lipid A (G. metallireducens, variant 1) [extracellular space] | several | - | - | -
Lipid A transport via ABC system (periplasm) | ATP [cytosol] + H2O [cytosol] + KDO(2)-lipid (A) [cytosol] → ADP [cytosol] + H+ [cytosol] + Phosphate [cytosol] + KDO(2)-lipid (A) [periplasm] | several | - | WP_039205781.1 or WP_039205783.1 or WP_039209426.1 | -
Phosphoethanolamine transferase (c-C16:1) | KDO(2)-lipid (A) + Phosphatidylethanolamine (dihexadec-9enoyl, n-C16:1) → 1,2-Diacyl-sn-glycerol (dihexadec-9-enoyl, n-C16:1) + Phosphoethanolamine KDO(2)-lipid (A) | periplasm | - | WP_080325956.1 | -
Phosphoethanolamine lipid A transport via vector (periplasm to extracellular) | Phosphoethanolamine KDO(2)-lipid (A) [periplasm] → Phosphoethanolamine KDO(2)-lipid (A) [extracellular space] | several | - | - | -
Phosphoethanolamine transferase (c-C16:1) | KDO(2)-lipid (A) + Phosphatidylethanolamine (dioctadec-11-enoyl, n-C18:1) → 1,2-Diacyl-sn-glycerol (dioctadec-11-enoyl, n-C18:1) + Phosphoethanolamine KDO(2)-lipid (A) | periplasm | - | WP_080325956.1 | -
Sedoheptulose 7-phosphate isomerase | Sedoheptulose 7-phosphate → D-Glycero-D-manno-heptose 7-phosphate | cytosol | 5.3.1.28 | WP_039212142.1 | -
D-glycero-D-manno-heptose 7-phosphate kinase | ATP + D-Glycero-D-manno-heptose 7-phosphate → ADP + D-Glycero-D-manno-heptose 1,7-bisphosphate + H+ | cytosol | - | WP_039210900.1 or WP_080326237.1 | -
D-glycero-D-manno-heptose 1,7-bisphosphate phosphatase | D-Glycero-D-manno-heptose 1,7-bisphosphate + H2O → D-Glycero-D-manno-heptose 1-phosphate + Phosphate | cytosol | - | WP_039210905.1 | -
D-glycero-D-manno-hepose 1-phosphate adenyltransferase | ATP + D-Glycero-D-manno-heptose 1-phosphate + H+ → ADP-D-glycero-D-manno-heptose + Diphosphate | cytosol | 2.7.7.70 | WP_039210900.1 or WP_080326237.1 | -
ADP-D-glycero-D-manno-heptose epimerase | ADP-D-glycero-D-manno-heptose → ADP-L-glycero-D-manno-heptose | cytosol | 5.1.3.20 | WP_039210903.1 | -
UDP-N-acetylglucosamine 3-dehydrogenase, NAD-dependent | Nicotinamide adenine dinucleotide + UDP-N-acetyl-D-glucosamine ⇌ H+ + Nicotinamide adenine dinucleotide - reduced + UDP-2-acetamido-2-deoxy-alpha-D-ribo-hexopyranos-3-ulose | cytosol | - | WP_080326120.1 | -
UDP-2-acetamido-2-deoxy-alpha-D-ribo-hexopyranos-3-ulose 3-aminotransferase | L-Glutamate + UDP-2-acetamido-2-deoxy-alpha-D-ribo-hexopyranos-3-ulose ⇌ 2-Oxoglutarate + UDP-2-N-acetylglucose-2,3-diamine | cytosol | - | WP_080326122.1 | -
UDP-4''-ketopentose:UDP-4-amino-4-deoxy-L-arabinose aminotransferase | L-Glutamate + UDP-4-keto-pyranose ⇌ 2-Oxoglutarate + Uridine 5''-diphospho-{beta}-4-deoxy-4-amino-L-arabinose | cytosol | 2.6.1.87 | WP_080326158.1 | -
UDP-glucuronate C-4'' decarboxylase | Nicotinamide adenine dinucleotide + UDP-D-glucuronate → CO2 + Nicotinamide adenine dinucleotide - reduced + UDP-4-keto-pyranose | cytosol | 1.1.1.305 | - | -
Transport (cytoplasm to periplasm) | Undecaprenyl phosphate-4-amino-4-deoxy-L-arabinose [cytosol] → Undecaprenyl phosphate-4-amino-4-deoxy-L-arabinose [periplasm] | several | - | - | -